Pathway: Ubiquinone and other terpenoid-quinone biosynthesis - Corynebacterium sanguinis
KEGG pathway csan00130
Organism: Corynebacterium sanguinis (Prokaryotes > Bacteria > Actinomycetota > Corynebacterium)
The steps and any description are KEGG's general ones. This genome's genes are matched to them by orthology.
Class: Metabolism > Metabolism of cofactors and vitamins

Menaquinone biosynthesis, chorismate (+ polyprenyl-PP) => menaquinol (module M00116, partly present):
(1) Chorismate <=> Isochorismate (R01717, EC 5.4.4.2). Catalysed by isochorismate synthase: E3227_10130.
(2) Isochorismate => 2-Succinyl-5-enolpyruvyl-6-hydroxy-3-cyclohexene-1-carboxylate. Isochorismate + 2-Oxoglutarate <=> 2-Succinyl-5-enolpyruvyl-6-hydroxy-3-cyclohexene-1-carboxylate + CO2 (R08165, EC 2.2.1.9). Catalysed by 2-succinyl-5-enolpyruvyl-6-hydroxy-3-cyclohexene-1-carboxylate synthase: E3227_02630.
(3) 2-Succinyl-5-enolpyruvyl-6-hydroxy-3-cyclohexene-1-carboxylate => (1R,6R)-6-Hydroxy-2-succinylcyclohexa-2,4-diene-1-carboxylate. Reaction R08166. No gene is listed for this step.
(4) (1R,6R)-6-Hydroxy-2-succinylcyclohexa-2,4-diene-1-carboxylate => 2-Succinylbenzoate. 2-Succinylbenzoate + H2O <=> (1R,6R)-6-Hydroxy-2-succinylcyclohexa-2,4-diene-1-carboxylate (R04031, EC 4.2.1.113). Catalysed by o-succinylbenzoate synthase: E3227_02645.
(5) 2-Succinylbenzoate => 2-Succinylbenzoyl-CoA. ATP + 2-Succinylbenzoate + CoA <=> AMP + Diphosphate + 2-Succinylbenzoyl-CoA (R04030, EC 6.2.1.26). Catalysed by o-succinylbenzoate---CoA ligase: E3227_02660.
(6) 2-Succinylbenzoyl-CoA <=> 1,4-Dihydroxy-2-naphthoyl-CoA. 2-Succinylbenzoyl-CoA <=> 1,4-Dihydroxy-2-naphthoyl-CoA + H2O (R07263, EC 4.1.3.36). Catalysed by naphthoate synthase: E3227_02650.
(7) 1,4-Dihydroxy-2-naphthoyl-CoA => 1,4-Dihydroxy-2-naphthoate. Reaction R07262. No gene is listed for this step.
(8) 1,4-Dihydroxy-2-naphthoate + all-trans-Polyprenyl diphosphate => Demethylmenaquinol. all-trans-Polyprenyl diphosphate + 1,4-Dihydroxy-2-naphthoate <=> Demethylmenaquinol + Diphosphate + CO2 (R10757, EC 2.5.1.74). Catalysed by 1,4-dihydroxy-2-naphthoate polyprenyltransferase: E3227_02675.
(9) Demethylmenaquinol => Menaquinol. Demethylmenaquinol + S-Adenosyl-L-methionine <=> Menaquinol + S-Adenosyl-L-homocysteine (R09736, EC 2.1.1.163). Catalysed by demethylmenaquinone methyltransferase / 2-methoxy-6-polyprenyl-1,4-benzoquinol methylase: E3227_02615.

Further reactions:
  2-Methoxy-6-all-trans-polyprenyl-1,4-benzoquinol => 5-Methoxy-2-methyl-3-(all-trans-polyprenyl)benzene-1,4-diol. S-Adenosyl-L-methionine + 2-Methoxy-6-all-trans-polyprenyl-1,4-benzoquinol <=> S-Adenosyl-L-homocysteine + 5-Methoxy-2-methyl-3-(all-trans-polyprenyl)benzene-1,4-diol (R09737, EC 2.1.1.201). Catalysed by demethylmenaquinone methyltransferase / 2-methoxy-6-polyprenyl-1,4-benzoquinol methylase: E3227_02615.
  2-Polyprenyl-6-methoxy-1,4-benzoquinone + S-Adenosyl-L-methionine <=> 2-Polyprenyl-3-methyl-6-methoxy-1,4-benzoquinone + S-Adenosyl-L-homocysteine (R08774). Catalysed by demethylmenaquinone methyltransferase / 2-methoxy-6-polyprenyl-1,4-benzoquinol methylase: E3227_02615.
